Organism: Marinomonas posidonica IVIA-Po-181. Proteins placed by automatic annotation (unreviewed entries).

Sub-pathway: 7,8-dihydroneopterin triphosphate from GTP
Step 1 of 1: GTP cyclohydrolase I (EC 3.5.4.16). Genes: folE (Mar181_0948, F6CTE8)
  GTP + H2O = 7,8-dihydroneopterin 3'-triphosphate + formate + H(+) [RHEA:17473]

Pathway: 7,8-dihydroneopterin triphosphate biosynthesis (cofactor biosynthesis) in Marinomonas posidonica IVIA-Po-181.
